A KEGG organism pathway
Organism: Flavobacterium agricola (Prokaryotes > Bacteria > Bacteroidota > Flavobacterium)
Projected from a reference pathway through KEGG orthologs, so not all of it need apply to this organism.
Only part of this genome's gene assignments is listed here.

Reaction sequence 1:
1) D-Ribulose 5-phosphate <=> D-Arabinose 5-phosphate. D-Arabinose 5-phosphate <=> D-Ribulose 5-phosphate (R01530, EC 5.3.1.13). Catalysed by arabinose-5-phosphate isomerase: K5I29_07990.
2) D-Arabinose 5-phosphate => 3-Deoxy-D-manno-octulosonate 8-phosphate. 3-Deoxy-D-manno-octulosonate 8-phosphate + Orthophosphate <=> Phosphoenolpyruvate + D-Arabinose 5-phosphate + H2O (R03254, EC 2.5.1.55). Catalysed by 2-dehydro-3-deoxyphosphooctonate aldolase (KDO 8-P synthase): kdsA (K5I29_05945).
3) 3-Deoxy-D-manno-octulosonate 8-phosphate => 3-Deoxy-D-manno-octulosonate. 3-Deoxy-D-manno-octulosonate 8-phosphate + H2O <=> 3-Deoxy-D-manno-octulosonate + Orthophosphate (R03350, EC 3.1.3.45). Catalysed by 3-deoxy-D-manno-octulosonate 8-phosphate phosphatase (KDO 8-P phosphatase): K5I29_04610.
4) 3-Deoxy-D-manno-octulosonate => CMP-3-deoxy-D-manno-octulosonate. CTP + 3-Deoxy-D-manno-octulosonate <=> Diphosphate + CMP-3-deoxy-D-manno-octulosonate (R03351, EC 2.7.7.38). Catalysed by 3-deoxy-manno-octulosonate cytidylyltransferase (CMP-KDO synthetase): kdsB (K5I29_04690).

Reaction sequence 2:
1) D-Glucose 1-phosphate => dTDP-glucose. dTTP + D-Glucose 1-phosphate <=> Diphosphate + dTDP-glucose (R02328, EC 2.7.7.24). Catalysed by glucose-1-phosphate thymidylyltransferase: K5I29_10295, rfbA (K5I29_10670).
2) dTDP-glucose => dTDP-4-oxo-6-deoxy-D-glucose. dTDP-glucose <=> dTDP-4-oxo-6-deoxy-D-glucose + H2O (R06513, EC 4.2.1.46). Catalysed by dTDP-glucose 4,6-dehydratase: rfbB (K5I29_10665).
3) dTDP-4-oxo-6-deoxy-D-glucose <=> dTDP-4-dehydro-beta-L-rhamnose (R06514, EC 5.1.3.13). Catalysed by dTDP-4-dehydrorhamnose 3,5-epimerase: rfbC (K5I29_10675).
4) dTDP-4-dehydro-beta-L-rhamnose => dTDP-L-rhamnose. dTDP-L-rhamnose + NADP+ <=> dTDP-4-dehydro-beta-L-rhamnose + NADPH + H+ (R02777, EC 1.1.1.133). Catalysed by dTDP-4-dehydrorhamnose reductase: rfbD (K5I29_10680).

Reaction sequence 3:
1) UDP-N-acetyl-alpha-D-glucosamine => UDP-N-acetyl-2-amino-2-deoxy-D-glucuronate. UDP-N-acetyl-alpha-D-glucosamine + 2 NAD+ + H2O <=> UDP-N-acetyl-2-amino-2-deoxy-D-glucuronate + 2 NADH + 2 H+ (R00421, EC 1.1.1.136). Catalysed by UDP-N-acetyl-D-glucosamine/UDP-N-acetyl-D-galactosamine dehydrogenase: K5I29_08170.
2) UDP-N-acetyl-2-amino-2-deoxy-D-glucuronate <=> UDP-N-acetyl-D-galactosaminuronic acid (R08706, EC 5.1.3.45). Catalysed by UDP-N-acetylglucosamine/UDP-N-acetyl-alpha-D-glucosaminouronate 4-epimerase: K5I29_08180.
3) From the substrate of step 1: UDP-N-acetyl-alpha-D-glucosamine <=> UDP-N-acetyl-D-galactosamine (R00418, EC 5.1.3.7). Catalysed by UDP-N-acetylglucosamine/UDP-N-acetyl-alpha-D-glucosaminouronate 4-epimerase: K5I29_08180.
4) UDP-N-acetyl-D-galactosamine => UDP-N-acetyl-D-galactosaminuronic acid. UDP-N-acetyl-D-galactosamine + 2 NAD+ + H2O <=> UDP-N-acetyl-D-galactosaminuronic acid + 2 NADH + 2 H+ (R06894, EC 1.1.1.-). Catalysed by UDP-N-acetyl-D-glucosamine/UDP-N-acetyl-D-galactosamine dehydrogenase: K5I29_08170.

Further reactions:
- UDP-glucose => UDP-glucuronate. UDP-glucose + H2O + 2 NAD+ <=> UDP-glucuronate + 2 NADH + 2 H+ (R00286, EC 1.1.1.22). Catalysed by UDPglucose 6-dehydrogenase: K5I29_08175.
- UDP-2-acetamido-2-deoxy-alpha-D-ribo-hex-3-uluronate => UDP-2-acetamido-3-amino-2,3-dideoxy-alpha-D-glucuronate. UDP-2-acetamido-2-deoxy-alpha-D-ribo-hex-3-uluronate + L-Glutamate <=> UDP-2-acetamido-3-amino-2,3-dideoxy-alpha-D-glucuronate + 2-Oxoglutarate (R10141, EC 2.6.1.98). Catalysed by UDP-2-acetamido-2-deoxy-ribo-hexuluronate aminotransferase: K5I29_09085.
- UDP-N-acetyl-alpha-D-glucosamine <=> UDP-N-acetyl-D-mannosamine (R00420, EC 5.1.3.14). Catalysed by UDP-N-acetylglucosamine 2-epimerase (non-hydrolysing): wecB (K5I29_08120).
- D-Mannose 1-phosphate <=> GDP-mannose. GTP + D-Mannose 1-phosphate <=> Diphosphate + GDP-mannose (R00885, EC 2.7.7.13). Catalysed by mannose-1-phosphate guanylyltransferase: K5I29_00570.

The pathway described above: O-Antigen nucleotide sugar biosynthesis - Flavobacterium agricola
KEGG pathway fag00541
Class: Metabolism > Glycan biosynthesis and metabolism

Modules complete in this genome:
- CMP-KDO biosynthesis, ribulose-5P => CMP-KDO (M00063)
- dTDP-L-Rha biosynthesis, Glc-1P => dTDP-L-Rha (M00793)
- UDP-GalNAcA biosynthesis, UDP-GlcNAc => UDP-GalNAcA (M01036)
